A KEGG organism pathway
Organism: Hoeflea sp. IMCC20628 (Prokaryotes > Bacteria > Alphaproteobacteria > Hoeflea)
The steps and any description are KEGG's general ones. This genome's genes are matched to them by orthology.

[Genes]
- IMCC20628_00881: D-alanine--D-alanine ligase [K01921; EC 6.3.2.4]
- IMCC20628_01206: alanine racemase [K01775; EC 5.1.1.1]
- IMCC20628_00869: UDP-N-acetylmuramoyl-tripeptide--D-alanyl-D-alanine ligase [K01929; EC 6.3.2.10]
- IMCC20628_00870: Phospho-N-acetylmuramoyl-pentapeptide-transferase [K01000; EC 2.7.8.13]
- IMCC20628_00873: UDP-N-acetylglucosamine-N-acetylmuramylpentapeptide N-acetylglucosamine transferase [K02563; EC 2.4.1.227]

The pathway described above: Vancomycin resistance - Hoeflea sp. IMCC20628
KEGG pathway hoe01502
Class: Human Diseases > Drug resistance: antimicrobial
